Organism: Anthoceros agrestis
Source: MapMan bin assignment (PLAZA 5.0)

Genes assigned to this bin (4):
AagrBONN_evm.TU.Sc2ySwM_340.922, AagrBONN_evm.TU.Sc2ySwM_228.137, AagrBONN_evm.TU.Sc2ySwM_368.2071, AagrBONN_evm.TU.Sc2ySwM_228.106

MapMan bin: Solute transport > carrier-mediated transport > DMT superfamily > NST-TPT group > phosphometabolite transporter (TPT/PPT/GPT/XPT)
Identifier: 24.2.1.1.1
Parent bin: Solute transport > carrier-mediated transport > DMT superfamily > NST-TPT group
